Protein homeostasis > ubiquitin-proteasome system > ubiquitin-fold protein conjugation > SUMO conjugation (sumoylation) > SUMO E3 ligase activities
Miscanthus sinensis, MapMan bin assignment (PLAZA 5.0)

Identifier: 19.2.2.2.4
Parent bin: Protein homeostasis > ubiquitin-proteasome system > ubiquitin-fold protein conjugation > SUMO conjugation (sumoylation)
Child terms with annotated genes: Protein homeostasis > ubiquitin-proteasome system > ubiquitin-fold protein conjugation > SUMO conjugation (sumoylation) > SUMO E3 ligase activities > E3 ligase (SIZ1) (5); Protein homeostasis > ubiquitin-proteasome system > ubiquitin-fold protein conjugation > SUMO conjugation (sumoylation) > SUMO E3 ligase activities > E3 ligase (HPY2/NSE2) (2)

Protein homeostasis > ubiquitin-proteasome system > ubiquitin-fold protein conjugation > SUMO conjugation (sumoylation) > SUMO E3 ligase activities > E3 ligase (SIZ1) (5):
- MisinT276000
- Misin16G037000
- MisinT120200
- Misin14G002700
- MisinT055500

Protein homeostasis > ubiquitin-proteasome system > ubiquitin-fold protein conjugation > SUMO conjugation (sumoylation) > SUMO E3 ligase activities > E3 ligase (HPY2/NSE2) (2):
Misin16G228100, Misin17G241100
